Pantothenate and CoA biosynthesis - Spirosoma pollinicola
KEGG pathway spir00770
Organism: Spirosoma pollinicola (Prokaryotes > Bacteria > Bacteroidota > Spirosoma)
Projected from a reference pathway through KEGG orthologs, so not all of it need apply to this organism.
Class: Metabolism > Metabolism of cofactors and vitamins

Coenzyme A biosynthesis, pantothenate => CoA (module M00120, complete in this genome)
1. Pantothenate => D-4'-Phosphopantothenate. ATP + Pantothenate <=> ADP + D-4'-Phosphopantothenate (R03018, EC 2.7.1.33). Catalysed by type III pantothenate kinase: CWM47_06980, CWM47_23095.
2. D-4'-Phosphopantothenate => (R)-4'-Phosphopantothenoyl-L-cysteine. CTP + D-4'-Phosphopantothenate + L-Cysteine <=> CMP + Diphosphate + (R)-4'-Phosphopantothenoyl-L-cysteine (R04231, EC 6.3.2.5). Catalysed by phosphopantothenoylcysteine decarboxylase / phosphopantothenate---cysteine ligase: coaBC (CWM47_07020).
3. (R)-4'-Phosphopantothenoyl-L-cysteine => Pantetheine 4'-phosphate. (R)-4'-Phosphopantothenoyl-L-cysteine <=> Pantetheine 4'-phosphate + CO2 (R03269, EC 4.1.1.36). Catalysed by phosphopantothenoylcysteine decarboxylase / phosphopantothenate---cysteine ligase: coaBC.
4. Pantetheine 4'-phosphate <=> Dephospho-CoA. ATP + Pantetheine 4'-phosphate <=> Diphosphate + Dephospho-CoA (R03035, EC 2.7.7.3). Catalysed by pantetheine-phosphate adenylyltransferase: CWM47_19190.
5. Dephospho-CoA => CoA. ATP + Dephospho-CoA <=> ADP + CoA (R00130, EC 2.7.1.24). Catalysed by dephospho-CoA kinase: coaE (CWM47_23415).

Pantothenate biosynthesis, valine/L-aspartate => pantothenate (module M00119, partly present)
1. L-Valine <=> 3-Methyl-2-oxobutanoic acid. L-Valine + 2-Oxoglutarate <=> 3-Methyl-2-oxobutanoic acid + L-Glutamate (R01214, EC 2.6.1.42). Catalysed by branched-chain amino acid aminotransferase: CWM47_03720, CWM47_10430, CWM47_29835.
2. 3-Methyl-2-oxobutanoic acid => 2-Dehydropantoate. 5,10-Methylenetetrahydrofolate + 3-Methyl-2-oxobutanoic acid + H2O <=> Tetrahydrofolate + 2-Dehydropantoate (R01226, EC 2.1.2.11). Catalysed by 3-methyl-2-oxobutanoate hydroxymethyltransferase: panB (CWM47_05260).
3. 2-Dehydropantoate <=> (R)-Pantoate. Reaction R02472. No gene is listed for this step.
4. New starting compound: L-Aspartate => beta-Alanine. L-Aspartate <=> beta-Alanine + CO2 (R00489, EC 4.1.1.11). Catalysed by aspartate 1-decarboxylase: CWM47_08620.
5. (R)-Pantoate + beta-Alanine => Pantothenate. ATP + (R)-Pantoate + beta-Alanine <=> AMP + Diphosphate + Pantothenate (R02473, EC 6.3.2.1). Catalysed by pantoate--beta-alanine ligase: CWM47_04990.

Further reactions
* 3-Aminopropanal => beta-Alanine. 3-Aminopropanal + NAD+ + H2O <=> beta-Alanine + NADH + H+ (R00904, EC 1.2.1.3). Catalysed by aldehyde dehydrogenase (NAD+): CWM47_14060.
* CoA + Apo-[acyl-carrier protein] => Acyl-carrier protein + Adenosine 3',5'-bisphosphate. CoA + Apo-[acyl-carrier protein] <=> Adenosine 3',5'-bisphosphate + Acyl-carrier protein (R01625, EC 2.7.8.-). Catalysed by 4'-phosphopantetheinyl transferase: CWM47_20010, CWM47_22860.
* Acyl-carrier protein => Pantetheine 4'-phosphate + Apo-[acyl-carrier protein]. Acyl-carrier protein + H2O <=> Pantetheine 4'-phosphate + Apo-[acyl-carrier protein] (R01623, EC 3.1.4.14). Catalysed by acyl carrier protein phosphodiesterase: CWM47_33885.
* Pyruvate => (S)-2-Acetolactate. (S)-2-Acetolactate + CO2 <=> 2 Pyruvate (R00226, EC 2.2.1.6). Catalysed by acetolactate synthase I/II/III large subunit: ilvB (CWM47_27670); acetolactate synthase I/III small subunit: ilvN (CWM47_27675).
* (S)-2-Acetolactate => (R)-2,3-Dihydroxy-3-methylbutanoate. (R)-2,3-Dihydroxy-3-methylbutanoate + NADP+ <=> (S)-2-Acetolactate + NADPH + H+ (R04439, EC 1.1.1.86). Catalysed by ketol-acid reductoisomerase: ilvC (CWM47_27680).
* (R)-2,3-Dihydroxy-3-methylbutanoate => 3-Methyl-2-oxobutanoic acid. (R)-2,3-Dihydroxy-3-methylbutanoate <=> 3-Methyl-2-oxobutanoic acid + H2O (R04441, EC 4.2.1.9). Catalysed by dihydroxy-acid dehydratase: ilvD (CWM47_27665).
* 3-Ureidopropionate => beta-Alanine. 3-Ureidopropionate + H2O <=> beta-Alanine + CO2 + Ammonia (R00905, EC 3.5.1.6). Catalysed by beta-ureidopropionase / N-carbamoyl-L-amino-acid hydrolase: CWM47_22715.
* Pantetheine => Pantetheine 4'-phosphate. ATP + Pantetheine <=> ADP + Pantetheine 4'-phosphate (R02971, EC 2.7.1.33). Catalysed by type III pantothenate kinase: CWM47_06980, CWM47_23095.
* N-((R)-Pantothenoyl)-L-cysteine => (R)-4'-Phosphopantothenoyl-L-cysteine. ATP + N-((R)-Pantothenoyl)-L-cysteine <=> ADP + (R)-4'-Phosphopantothenoyl-L-cysteine (R04391, EC 2.7.1.33). Catalysed by type III pantothenate kinase: CWM47_06980, CWM47_23095.

Modules complete in this genome
* Valine/isoleucine biosynthesis, pyruvate => valine / 2-oxobutanoate => isoleucine (M00019)
* Coenzyme A biosynthesis, pantothenate => CoA (M00120)
